L-methionine biosynthesis via salvage pathway in Georgenia satyanarayanai

Class: Amino-acid biosynthesis. Proteins placed by automatic annotation (unreviewed entries).

Other members. Genes: SAMN05216184_11454 (A0A2Y9ATF5)
